# Alkaline phosphatase, tissue-nonspecific isozyme (ALPL, UniProt Q17QS5)

Organism: Bos taurus
EC: 3.1.3.1

## Reactions catalysed
Pyridoxal 5'-phosphate + Water <= Pyridoxal + Phosphoric acid
Pyridoxamine + Phosphoric acid <= Pyridoxamine 5'-phosphate + Water
Pyridoxine 5'-phosphate + Water => Pyridoxine + Phosphoric acid

## Function
This isozyme may play a role in skeletal mineralization.